# Salinisphaera sp. SPP-AMP-43

Carbohydrate-active enzymes of this genome, by CAZy family (locus or protein name [GenBank protein]).
Taxonomy ID: 3121288
Lineage: cellular organisms; Bacteria; Pseudomonadati; Pseudomonadota; Gammaproteobacteria; Salinisphaerales; Salinisphaeraceae; Salinisphaera; unclassified Salinisphaera
Glycoside Hydrolases (GH) in 26 proteins; GlycosylTransferases (GT) in 56 proteins; Polysaccharide Lyases (PL) in 1 proteins; Carbohydrate Esterases (CE) in 4 proteins; Carbohydrate-Binding Modules (CBM) in 6 proteins

GH3
  V5738_15660 [XRG82462.1]
  V5738_11315 (NagZ) [XRG81627.1]
  V5738_18440 [XRG83006.1]
GH13
  V5738_01315 [XRG83303.1]
GH15
  V5738_11930 [XRG81744.1]
GH23
  V5738_10965 [XRG81559.1]
  V5738_10370 [XRG81443.1]
  V5738_04960 [XRG84018.1]
  V5738_05220 (MltF) [XRG84066.1]
  V5738_03745 [XRG83782.1]
GH23+CBM50+CBM50+CBM50+CBM50
  V5738_13115 [XRG81980.1]
GH51
  V5738_12265 [XRG81811.1]
GH57
  V5738_09985 [XRG81372.1]
GH73
  V5738_16050 (FlgJ) [XRG82534.1]
GH77
  V5738_09990 (MalQ) [XRG81373.1]
GH78
  V5738_10690 [XRG81506.1]
  V5738_10695 [XRG81507.1]
GH103
  V5738_05300 (MltB) [XRG84081.1]
  V5738_14460 [XRG82237.1]
GH186
  V5738_00540 [XRG83148.1]
  V5738_00265 [XRG83094.1]
GHnc
  V5738_04400 [XRG83908.1]
GT2
  V5738_06395 [XRG84293.1]
  V5738_06370 (fragment) [XRG84288.1]
  V5738_05795 [XRG84177.1]
  V5738_03635 [XRG83762.1]
  V5738_03650 [XRG83765.1]
  V5738_05870 [XRG84192.1]
  V5738_17135 [XRG82746.1]
  V5738_00545 (MdoH) [XRG83149.1]
  V5738_05790 [XRG84176.1]
  V5738_13695 [XRG82087.1]
  V5738_13345 [XRG82019.1]
  V5738_14620 [XRG82266.1]
  V5738_05865 [XRG84191.1]
  V5738_01035 (PgaC) [XRG83247.1]
  V5738_17140 [XRG82747.1]
GT4
  V5738_03645 [XRG83764.1]
  V5738_07885 [XRG84577.1]
  V5738_13340 [XRG82018.1]
  V5738_17175 [XRG82754.1]
  V5738_05485 [XRG84116.1]
  V5738_07870 [XRG84574.1]
  V5738_05560 [XRG84130.1]
  V5738_07880 (fragment) [XRG84576.1]
  V5738_05740 [XRG84166.1]
  V5738_03155 [XRG83666.1]
  V5738_05625 [XRG84143.1]
  V5738_06400 [XRG84294.1]
  V5738_13335 (fragment) [XRG82017.1]
  V5738_05610 [XRG84140.1]
  V5738_07895 [XRG84578.1]
  V5738_05760 [XRG84170.1]
  V5738_13700 [XRG82088.1]
  V5738_05765 [XRG84171.1]
  V5738_05750 [XRG84168.1]
  V5738_09220 [XRG81227.1]
  V5738_05850 [XRG84188.1]
  V5738_07875 [XRG84575.1]
GT5
  V5738_09970 (GlgA) [XRG81369.1]
GT9
  V5738_04000 (WaaF) [XRG83830.1]
  V5738_05480 [XRG84115.1]
GT19
  V5738_10615 (LpxB) [XRG81492.1]
GT20
  V5738_11920 [XRG81742.1]
GT28
  V5738_13795 (MurG) [XRG82107.1]
GT30
  V5738_05660 [XRG84150.1]
GT35
  V5738_09995 (GlgP) [XRG81374.1]
GT51
  V5738_08355 (MrcB) [XRG84669.1]
  V5738_02170 (MtgA) [XRG83472.1]
  V5738_04220 [XRG83873.1]
GT81
  V5738_01305 [XRG83301.1]
GT84+GH189+GH94
  V5738_08740 [XRG84744.1]
GT119
  V5738_05305 (RodA) [XRG84082.1]
  V5738_13800 (FtsW) [XRG82108.1]
GTnc
  V5738_05860 [XRG84190.1]
  V5738_07890 [XRG84839.1]
  V5738_03655 (fragment) [XRG83766.1]
  V5738_05785 [XRG84175.1]
PLnc
  V5738_13330 [XRG82016.1]
CE4
  V5738_11620 (PuuE) [XRG81684.1]
CE9
  V5738_02015 (NagA) [XRG83441.1]
CE11
  V5738_13770 (LpxC) [XRG82102.1]
CEnc+GH153
  V5738_01030 (PgaB) [XRG83246.1]
CBM48+GH13
  V5738_09975 (GlgB) [XRG81370.1]
CBM50
  V5738_03780 [XRG83788.1]
  V5738_10545 [XRG81478.1]
  V5738_00910 [XRG83222.1]
  V5738_11750 [XRG81710.1]